EMBL GEMs Aliterella atlantica CENA595: Aromatic Compound degradation
Organism: Aliterella atlantica CENA595
5 reactions.
The model file names no subsystems; reactions are grouped by the subsystem or pathway that their identifiers have in BiGG, VMH, KEGG or MetaCyc, so a group may be only a fragment of its pathway.

1. Benzylsuccinyl-CoA dehydrogenase (BZSCD)
   FADH2 + E-Phenylitaconyl-CoA -> FAD + Benzylsuccinyl-CoA  (cytosol)

2. Benzylsuccinate CoA-transferase (BZSCT), EC 2.8.3.15
   Succinyl-CoA + Benzylsuccinate <-> Succinate + Benzylsuccinyl-CoA  (cytosol)

3. Benzylsuccinate synthase (BZSS), EC 4.1.99.11
   Fumarate + Toluene <-> Benzylsuccinate  (cytosol)

4. Phenylitaconyl-CoA hydratase (PICH), EC 4.2.1.-
   H2O + E-Phenylitaconyl-CoA <-> (Hydroxymethylphenyl)succinyl-CoA  (cytosol)

5. 2-[hydroxy(phenyl)methyl]-succinyl-CoA dehydrogenase (HMPSCD)
   NAD+ + (Hydroxymethylphenyl)succinyl-CoA <-> H+ + NADH + O-Succinylbenzoyl-CoA  (cytosol)